Pathway: One carbon pool by folate - Aciduliprofundum boonei
KEGG pathway abi00670
Organism: Aciduliprofundum boonei (Prokaryotes > Archaea > Thermoplasmatota > Aciduliprofundum)
Projected from a reference pathway through KEGG orthologs, so not all of it need apply to this organism.
Class: Metabolism > Metabolism of cofactors and vitamins

C1-unit interconversion, prokaryotes (module M00140, complete in this genome)
1) Tetrahydrofolate <=> 5,10-Methylenetetrahydrofolate. 5,10-Methylenetetrahydrofolate + Glycine + H2O <=> Tetrahydrofolate + L-Serine (R00945, EC 2.1.2.1). Catalysed by glycine hydroxymethyltransferase: Aboo_0061, Aboo_0635.
2) 5,10-Methylenetetrahydrofolate <=> 5,10-Methenyltetrahydrofolate. 5,10-Methylenetetrahydrofolate + NADP+ <=> 5,10-Methenyltetrahydrofolate + NADPH (R01220, EC 1.5.1.5). Catalysed by methylenetetrahydrofolate dehydrogenase (NADP+) / methenyltetrahydrofolate cyclohydrolase: Aboo_0102.
3) 5,10-Methenyltetrahydrofolate <=> 10-Formyltetrahydrofolate. 5,10-Methenyltetrahydrofolate + H2O <=> 10-Formyltetrahydrofolate + H+ (R01655, EC 3.5.4.9). Catalysed by methylenetetrahydrofolate dehydrogenase (NADP+) / methenyltetrahydrofolate cyclohydrolase: Aboo_0102.
4) 10-Formyltetrahydrofolate <=> Tetrahydrofolate. Tetrahydrofolate + Formate + ATP <=> ADP + Orthophosphate + 10-Formyltetrahydrofolate (R00943, EC 6.3.4.3). Catalysed by formate--tetrahydrofolate ligase: Aboo_0636.

Methionine degradation (module M00035, partly present)
1) L-Methionine => S-Adenosyl-L-methionine. Orthophosphate + Diphosphate + S-Adenosyl-L-methionine <=> ATP + L-Methionine + H2O (R00177, EC 2.5.1.6). Catalysed by S-adenosylmethionine synthetase: Aboo_1293.
2) S-Adenosyl-L-methionine => S-Adenosyl-L-homocysteine. Reaction R04858. No gene is listed for this step.
3) S-Adenosyl-L-homocysteine => L-Homocysteine. S-Adenosyl-L-homocysteine + H2O <=> Adenosine + L-Homocysteine (R00192, EC 3.13.2.1). Catalysed by adenosylhomocysteinase: Aboo_1547.
4) L-Serine + L-Homocysteine => L-Cystathionine. Reaction R01290. No gene is listed for this step.

Further reactions
Tetrahydrofolate <=> 5,10-Methylenetetrahydrofolate. [Protein]-S8-aminomethyldihydrolipoyllysine + Tetrahydrofolate <=> Dihydrolipoylprotein + 5,10-Methylenetetrahydrofolate + Ammonia (R04125, EC 2.1.2.10). Catalysed by glycine cleavage system T protein (aminomethyltransferase): Aboo_0469.
5,10-Methylenetetrahydrofolate <=> Tetrahydrofolate. 5,10-Methylenetetrahydrofolate + dUMP + NADPH + H+ <=> Tetrahydrofolate + dTMP + NADP+ (R06613, EC 2.1.1.148). Catalysed by thymidylate synthase (FAD): Aboo_0523.
5,10-Methenyltetrahydrofolate => Folinic acid. Folinic acid <=> 5,10-Methenyltetrahydrofolate + H2O (R02300, EC 2.1.2.10). Catalysed by glycine cleavage system T protein (aminomethyltransferase): Aboo_0469.
5,10-Methenyltetrahydrofolate <=> 5-Formiminotetrahydrofolate. 5-Formiminotetrahydrofolate + H+ <=> 5,10-Methenyltetrahydrofolate + Ammonia (R02302, EC 4.3.1.4). Catalysed by glutamate formiminotransferase / formiminotetrahydrofolate cyclodeaminase: Aboo_1135.
5-Formiminotetrahydrofolate <=> Tetrahydrofolate. 5-Formiminotetrahydrofolate + L-Glutamate <=> Tetrahydrofolate + N-Formimino-L-glutamate (R02287, EC 2.1.2.5). Catalysed by glutamate formiminotransferase / formiminotetrahydrofolate cyclodeaminase: Aboo_1135.
5,10-Methenyltetrahydrofolate => Tetrahydrofolate. 5'-Phosphoribosylglycinamide + 5,10-Methenyltetrahydrofolate + H2O <=> 5'-Phosphoribosyl-N-formylglycinamide + Tetrahydrofolate (R04326, EC 2.1.2.2). Catalysed by phosphoribosylglycinamide formyltransferase 1: Aboo_0482.
Folinic acid => Tetrahydrofolate. Folinic acid + L-Glutamate <=> Tetrahydrofolate + N-Formyl-L-glutamate (R03189, EC 2.1.2.5). Catalysed by glutamate formiminotransferase / formiminotetrahydrofolate cyclodeaminase: Aboo_1135.
10-Formyltetrahydrofolate <=> Tetrahydrofolate. 10-Formyltetrahydrofolate + 5'-Phosphoribosylglycinamide <=> Tetrahydrofolate + 5'-Phosphoribosyl-N-formylglycinamide (R04325, EC 2.1.2.2). Catalysed by phosphoribosylglycinamide formyltransferase 1: Aboo_0482.
10-Formyltetrahydrofolate <=> Tetrahydrofolate. 10-Formyltetrahydrofolate + 1-(5'-Phosphoribosyl)-5-amino-4-imidazolecarboxamide <=> Tetrahydrofolate + 1-(5'-Phosphoribosyl)-5-formamido-4-imidazolecarboxamide (R04560, EC 2.1.2.3). Catalysed by phosphoribosylaminoimidazolecarboxamide formyltransferase / IMP cyclohydrolase: Aboo_0850.

Other genes on the map
Aboo_0699: Glycine dehydrogenase (decarboxylating) [K00282; EC 1.4.4.2]
Aboo_0700: Glycine dehydrogenase (decarboxylating) [K00283; EC 1.4.4.2]
Aboo_1328: glycine cleavage system H protein [K02437]

Compounds on the reference map, across all species
Tetrahydrofolate; 5,10-Methylenetetrahydrofolate; 10-Formyltetrahydrofolate; Dihydrofolate; 5-Methyltetrahydrofolate; 5,10-Methenyltetrahydrofolate; Folate; 5-Formiminotetrahydrofolate; Folinic acid

Modules complete in this genome
C1-unit interconversion, prokaryotes (M00140)

Related pathways
Folate biosynthesis
